Usp21
Organism: Mus musculus (translated from human by orthology)
Evidence: text mining, prediction, high-throughput screens or automatic expansion of pathway diagrams; not curated as such by hand
Identifier: E9PUE2

Text-mined or predicted regulation:
1. Gata3 (Trans-acting T-cell-specific transcription factor GATA-3) induces transcription of Usp21 [ExTRI; PMID 23395819]
2. Noto (Homeobox protein notochord) induces transcription of Usp21 [ExTRI; PMID 23395819]
3. Transcription factors without a cited paper, each regulates transcription of Usp21: Ctcf, E2f4, Egr1, Ets1, Fos, Foxa1, Prdm14, Tfap2c [PAZAR, DoRothEA confidence D]; Nrf1, Tal1, Yy1 [ENCODE-proximal]